Organism: Zea mays
Source: MapMan bin assignment (MapMan store resource 537)

Genes assigned to this bin (2):
- LOC103653672 (photosynthetic NDH subunit of lumenal location 2, chloroplastic)
- LOC103627333 (photosynthetic NDH subunit of lumenal location 2, chloroplastic)

MapMan bin: Photosynthesis > photophosphorylation > chlororespiration > NADH dehydrogenase-like (NDH) complex > lumen subcomplex L > component PnsL2/PQL1
Identifier: 1.1.8.1.4.2
Parent bin: Photosynthesis > photophosphorylation > chlororespiration > NADH dehydrogenase-like (NDH) complex > lumen subcomplex L
